One subsystem of KBase model GCF_000022385.1, a genome-scale metabolic model of Saccharolobus islandicus L.S.2.15: 9 reactions and 6 genes.
The model file names no subsystems; reactions are grouped by the subsystem or pathway that their identifiers have in BiGG, VMH, KEGG or MetaCyc, so a group may be only a fragment of its pathway.

1. N-Acetylneuraminate pyruvate-lyase (N-acetyl-D-mannosamine-forming), EC 2.7.1.59, 4.1.3.3, 4.2.1.66
   Neu5Ac ⇌ Pyruvate + N-Acetyl-D-mannosamine  (cytosol)
   Genes: LS215_RS00410
   KEGG R01811

2. N-Acetyl-D-glucosamine-6-phosphate amidohydrolase, EC 3.5.1.25
   H2O + N-Acetyl-D-glucosamine 6-phosphate ⇌ Acetate + D-Glucosamine phosphate  (cytosol)
   Genes: nagA [LS215_RS13980]
   KEGG R02059

3. D-Glucosamine 1-phosphate 1,6-phosphomutase, EC 5.4.2.10
   D-Glucosamine1-phosphate ⇌ D-Glucosamine phosphate  (cytosol)
   Genes: glmM [LS215_RS10410]
   KEGG R02060

4. UDP-6-sulfo-6-deoxyglucose sulfohydrolase, EC 3.13.1.1
   UDP-glucose + Sulfite ⇌ H2O + UDP-6-sulfoquinovose  (cytosol)
   Genes: agl3 [LS215_RS14430]
   KEGG R05775

5. Acetyl-CoA:D-glucosamine-1-phosphate N-acetyltransferase, EC 2.3.1.157
   Acetyl-CoA + D-Glucosamine1-phosphate → CoA + H+ + N-Acetyl-D-glucosamine1-phosphate  (cytosol)
   Genes: spn [LS215_RS07405]
   KEGG R05332

6. UTP:N-acetyl-alpha-D-glucosamine-1-phosphate uridylyltransferase, EC 2.7.7.23
   UTP + N-Acetyl-D-glucosamine1-phosphate ⇌ PPi + UDP-N-acetylglucosamine  (cytosol)
   Genes: spn [LS215_RS07405]
   KEGG R00416

7. UDP-N-acetyl-D-glucosamine 4-epimerase, EC 5.1.3.2, 5.1.3.7
   UDP-N-acetylglucosamine ⇌ UDP-N-acetyl-D-galactosamine  (cytosol)
   Genes: LS215_RS10645
   KEGG R00418

8. Phosphoenolpyruvate:UDP-N-acetyl-D-glucosamine 1-carboxyvinyl-transferase, EC 2.5.1.7
   UDP-N-acetylglucosamine + Phosphoenolpyruvate → Phosphate + UDP-N-acetylglucosamine enolpyruvate  (cytosol)
   KEGG R00660

9. UDP-N-acetylmuramate:NADP+ oxidoreductase, EC 1.1.1.158, 1.3.1.98
   NADPH + H+ + UDP-N-acetylglucosamine enolpyruvate → NADP + UDP-MurNAc  (cytosol)
   KEGG R03192

Subsystem: Amino sugar and nucleotide sugar metabolism